1,4-dihydroxy-2-naphthoate biosynthesis in Alginatibacterium sediminis

Class: Quinol/quinone metabolism. Proteins placed by automatic annotation (unreviewed entries).

Sub-pathway: 1,4-dihydroxy-2-naphthoate from chorismate
Step 1 of 7: isochorismate synthase (EC 5.4.4.2). Genes: menF (DBZ36_16810, A0A420E705)
  chorismate = isochorismate [RHEA:18985]
Step 2 of 7: 2-succinyl-5-enolpyruvyl-6-hydroxy-3-cyclohexene-1-carboxylic-acid synthase (EC 2.2.1.9). Genes: menD (DBZ36_16805, A0A420E6Q6)
  isochorismate + 2-oxoglutarate + H(+) = 5-enolpyruvoyl-6-hydroxy-2-succinyl-cyclohex-3-ene-1-carboxylate + CO2 [RHEA:25593]
Step 3 of 7: 2-succinyl-6-hydroxy-2,4-cyclohexadiene-1-carboxylate synthase (EC 4.2.99.20). Genes: menH (DBZ36_16800, A0A420E7E2)
  5-enolpyruvoyl-6-hydroxy-2-succinyl-cyclohex-3-ene-1-carboxylate = (1R,6R)-6-hydroxy-2-succinyl-cyclohexa-2,4-diene-1-carboxylate + pyruvate [RHEA:25597]
Step 6 of 7: 1,4-dihydroxy-2-naphthoyl-CoA synthase (EC 4.1.3.36). Genes: menB (DBZ36_16795, A0A420E7C1)
  2-succinylbenzoyl-CoA + H(+) = 1,4-dihydroxy-2-naphthoyl-CoA + H2O [RHEA:26562]
